Organism: Tepiditoga spiralis sy52, genome GCF_014701195.1 (Thermotogota); 8 of 12 orthologous groups of one pathway present.

- RlmH, 23S rRNA pseudoU1915 N3-methylase RlmH (COG1576; EC 2.1.1.177): IGS63_RS07190 (WP_190613702.1, 155 aa)
- RlmK, 23S rRNA G2069 N7-methylase RlmK or C1962 C5-methylase RlmI (COG1092; EC 2.1.1.264): IGS63_RS06260 (WP_190613412.1, 393 aa), IGS63_RS09085 (WP_190614321.1, 385 aa)
- RlmL, 23S rRNA G2445 N2-methylase RlmL (COG0116; EC 2.1.1.173): IGS63_RS07905 (WP_190613930.1, 369 aa)
- RlmN, 23S rRNA A2503 and tRNA A37 adenine C2-methylase RlmN (COG0820; EC 2.1.1.192): IGS63_RS06275 (WP_190613417.1, 343 aa)
- RlhA, 23S rRNA C2501 and tRNA U34 5'-hydroxylation protein RlhA/YrrN/YrrO (COG0826): IGS63_RS07160 (WP_190613693.1, 402 aa)
- RluA, 23S rRNA- or tRNA-specific pseudouridine synthase RluA (COG0564; EC 5.4.99.28;EC 5.4.99.29): IGS63_RS00660 (WP_190615131.1, 301 aa), IGS63_RS05185 (WP_190615938.1, 301 aa)
- MrnC, 23S rRNA maturation mini-RNase III (COG1939; EC 3.1.26.-): IGS63_RS11360 (WP_190614957.1, 143 aa)
- YhaM, 23S rRNA maturation 3'-5' exoribonuclease YhaM (COG3481): IGS63_RS05985 (WP_232521142.1, 344 aa)
Not found in this genome: RlmE (COG0293), RlmF (COG3129), RlmJ (COG2961), RlmM (COG2933)

Pathway or system: 23S rRNA modification.
